One subsystem of Gut microbiome atlas model msp_0187, a genome-scale metabolic model of Bacteroides togonis (metagenomic species pangenome msp_0187): 17 reactions.
The model file names no subsystems; reactions are grouped by the subsystem or pathway that their identifiers have in BiGG, VMH, KEGG or MetaCyc, so a group may be only a fragment of its pathway.

reaction | equation | compartment | EC | gene rule | PMID
L-Tyrosine:2-oxoglutarate aminotransferase | 2-Oxoglutarate + L-Tyrosine <=> L-Glutamate + p-hydroxyphenylpyruvate | cytosol | 2.6.1.1, 2.6.1.1, 2.6.1.9, 2.6.1.5, 2.6.1.57, 2.6.1.9 | - | -
O-Succinylbenzoate:CoA ligase (AMP-forming) | ATP + CoA + H+ + Succinylbenzoate => PPi + AMP + Succinylbenzoyl-CoA | cytosol | 6.2.1.26 | - | -
S-adenosyl-L-methionine:3-hexaprenyl-4,5-dihydroxylate | S-Adenosyl-L-methionine + 3-Hexaprenyl-4,5-dihydroxybenzoate => S-Adenosyl-homocysteine + H+ + 3-Hexaprenyl-4-hydroxy-5-methoxybenzoate | cytosol | 2.1.1.114 | - | -
S-adenosyl-L-methionine:2-nonaprenyl-3-methyl-5-hydroxy-6-methoxy- | S-Adenosyl-L-methionine + 3-Demethylubiquinone-9 <=> S-Adenosyl-homocysteine + Ubiquinone-9 | cytosol | 2.1.1.64 | - | -
3-demethylubiquinone-9 3-o-methyltransferase | S-Adenosyl-L-methionine + 2-Octaprenyl-3-methyl-5-hydroxy-6-methoxy-1,4-benzoquinone <=> S-Adenosyl-homocysteine + Ubiquinone-8 | cytosol | 2.1.1.64 | - | -
2-hexaprenyl-3-methyl-5-hydroxy-6-methoxy-1,4-benzoquinone methyltransferase, mitochondrial | S-Adenosyl-L-methionine + 2-Hexaprenyl-3-methyl-5-hydroxy-6-methoxy-1,4-benzoquinone <=> S-Adenosyl-homocysteine + H+ + Ubiquinone-6 | cytosol | 2.1.1.114 | - | -
S-adenosyl-L-methionine:3-polyprenylcatechol 1-O-methyltransferase | S-Adenosyl-L-methionine + 3-Polyprenylcatechol <=> S-Adenosyl-homocysteine + 2-Polyprenyl-6-methoxyphenol | cytosol | 2.1.1.- | - | -
S-adenosyl-L-methionine:3-Polyprenyl-4,5-dihydroxylate5-O-methyltransferase | S-Adenosyl-L-methionine + 3-Polyprenyl-4,5-dihydroxybenzoate <=> S-Adenosyl-homocysteine + 3-Polyprenyl-4-hydroxy-5-methoxybenzoate | cytosol | 2.1.1.114 | - | -
2-octaprenyl-6-hydroxyphenol methylase | S-Adenosyl-L-methionine + 2-Octaprenyl-6-hydroxyphenol => S-Adenosyl-homocysteine + H+ + 2-Octaprenyl-6-methoxyphenol | cytosol | 2.1.1.64 | - | -
rxn03397 | S-Adenosyl-L-methionine + 2-Octaprenyl-6-methoxy-1,4-benzoquinone => S-Adenosyl-homocysteine + H+ + 2-Octaprenyl-3-methyl-6-methoxy-1,4-benzoquinone | cytosol | 2.1.1.- | - | -
S-adenosyl-L-methionine:gamma-tocopherol 5-O-methyltransferase | S-Adenosyl-L-methionine + gamma-Tocopherol => S-Adenosyl-homocysteine + H+ + Vitamin E | cytosol | 2.1.1.95 | - | -
rxn05023 | H2O + 1,4-Dihydroxy-2-naphthoyl-CoA => CoA + H+ + 1-4-Dihydroxy-2-naphthoate | cytosol | 3.1.2.- | - | -
rxn04673 | 1-4-Dihydroxy-2-naphthoate + Phytyl diphosphate => CO2 + PPi + H+ + Demethylphylloquinone | cytosol | 2.5.1.- | - | -
rxn04674 | S-Adenosyl-L-methionine + Demethylphylloquinone => S-Adenosyl-homocysteine + H+ + Vitamin K1 | cytosol | 2.1.1.- | - | -
s-adenosylmethione:2-demethylmenaquinol methyltransferase | S-Adenosyl-L-methionine + H+ + 2dmmq7 => S-Adenosyl-homocysteine + mql7 | cytosol | 2.1.1.- | - | -
rxn07335 | S-Adenosyl-L-methionine + delta-Tocopherol => S-Adenosyl-homocysteine + H+ + beta-Tocopherol | cytosol | 2.1.1.95 | - | -
2-succinyl-6-hydroxy-2,4-cyclohexadiene-1-carboxylate synthase | 2-Succinyl-5-enolpyruvyl-6-hydroxy-3-cyclohexene-1-carboxylate => Pyruvate + SHCHC | cytosol | 4.2.99.20 | - | -

Subsystem: Ubiquinone and other terpenoid-quinone biosynthesis